A KEGG organism pathway
Organism: Pantoea vagans C9-1 (Prokaryotes > Bacteria > Enterobacteria > Pantoea)
The steps and any description are KEGG's general ones. This genome's genes are matched to them by orthology.

## Reaction sequence 1
Step 1: UDP-glucose => UDP-glucuronate. UDP-glucose + H2O + 2 NAD+ <=> UDP-glucuronate + 2 NADH + 2 H+ (R00286, EC 1.1.1.22). Catalysed by UDPglucose 6-dehydrogenase: ugd (Pvag_1536).
Step 2: UDP-glucuronate <=> UDP-D-galacturonate (R01385, EC 5.1.3.6). Catalysed by UDP-glucuronate 4-epimerase: wcfX (Pvag_1535).

## Further reactions
* L-Gulonate <=> L-Gulono-1,4-lactone. L-Gulono-1,4-lactone + H2O <=> L-Gulonate (R02933, EC 3.1.1.17). Catalysed by gluconolactonase: Pvag_pPag30408.
* Ascorbate => L-Ascorbate 6-phosphate. Protein N(pi)-phospho-L-histidine + Ascorbate <=> Protein histidine + L-Ascorbate 6-phosphate (R07671, EC 2.7.1.194). Catalysed by ascorbate PTS system EIIA or EIIAB component: ptxa1 (Pvag_1295), ptxA (Pvag_pPag30336); ascorbate PTS system EIIB component: ptxB (Pvag_1291), ptxB (Pvag_pPag30337); ascorbate PTS system EIIC component: ptxc1 (Pvag_1292), ptxC (Pvag_pPag30338).
* L-Ribulose 5-phosphate <=> D-Xylulose 5-phosphate (R05850, EC 5.1.3.4). Catalysed by L-ribulose-5-phosphate 4-epimerase: araD (Pvag_1484).
* D-Glucuronolactone <=> D-Glucarate. D-Glucuronolactone + NAD+ + 2 H2O <=> D-Glucarate + NADH + H+ (R02957, EC 1.2.1.3). Catalysed by aldehyde dehydrogenase (NAD+): aldH (Pvag_1888).
* D-Glucarate <=> 5-Dehydro-4-deoxy-D-glucarate. D-Glucarate <=> 5-Dehydro-4-deoxy-D-glucarate + H2O (R02752, EC 4.2.1.40). Catalysed by glucarate dehydratase: ygcX (Pvag_2467).
* 2,5-Dioxopentanoate <=> 2-Oxoglutarate. 2,5-Dioxopentanoate + NADP+ + H2O <=> 2-Oxoglutarate + NADPH + H+ (R00264, EC 1.2.1.3). Catalysed by aldehyde dehydrogenase (NAD+): aldH.
* 5-Dehydro-4-deoxy-D-glucarate <=> 2-Hydroxy-3-oxopropanoate + Pyruvate. 5-Dehydro-4-deoxy-D-glucarate <=> Pyruvate + 2-Hydroxy-3-oxopropanoate (R02754, EC 4.1.2.20). Catalysed by 2-dehydro-3-deoxyglucarate aldolase: yhaF (Pvag_2466).
* 2-Hydroxy-3-oxopropanoate + Pyruvate <=> 2-Dehydro-3-deoxy-D-glucarate (R03277, EC 4.1.2.20). Catalysed by 2-dehydro-3-deoxyglucarate aldolase: yhaF.
* D-Glucarate <=> 2-Dehydro-3-deoxy-D-glucarate. D-Glucarate <=> 2-Dehydro-3-deoxy-D-glucarate + H2O (R08056, EC 4.2.1.40). Catalysed by glucarate dehydratase: ygcX.
* D-Galacturonate => D-Galactaro-1,5-lactone. D-Galacturonate + NAD+ <=> D-Galactaro-1,5-lactone + NADH + H+ (R10841, EC 1.1.1.203). Catalysed by uronate dehydrogenase: Pvag_pPag30246.
* L-Galactonate => D-Tagaturonate. L-Galactonate + NAD+ <=> D-Tagaturonate + NADH + H+ (R12146, EC 1.1.1.414). Catalysed by L-galactonate 5-dehydrogenase: yjjN (Pvag_3084).
* D-Galactarate <=> 5-Dehydro-4-deoxy-D-glucarate. D-Galactarate <=> 5-Dehydro-4-deoxy-D-glucarate + H2O (R05608, EC 4.2.1.42). Catalysed by galactarate dehydratase: yhaG (Pvag_2470).

The pathway described above: Ascorbate and aldarate metabolism - Pantoea vagans C9-1
KEGG pathway pva00053
Class: Metabolism > Carbohydrate metabolism

## Modules complete in this genome
* UDP-GlcA/GalA biosynthesis, UDP-Glc => UDP-GlcA => UDP-GalA (M00999)
